Glycolysis in Roseivirga ehrenbergii

Class: Carbohydrate degradation. Proteins placed by automatic annotation (unreviewed entries).

Sub-pathway: D-glyceraldehyde 3-phosphate and glycerone phosphate from D-glucose
Step 2 of 4: glucose-6-phosphate isomerase (EC 5.3.1.9). Genes: pgi (MB14_18360, A0A150XJ14)
  alpha-D-glucose 6-phosphate = beta-D-fructose 6-phosphate [RHEA:11816]
Step 3 of 4: 6-phosphofructokinase (EC 2.7.1.11). Genes: pfkA (MB14_07510, A0A150X8H6), pfkA (MB14_16680, A0A150XN38)
  beta-D-fructose 6-phosphate + ATP = beta-D-fructose 1,6-bisphosphate + ADP + H(+) [RHEA:16109]
Step 4 of 4: fructose-bisphosphate aldolase (EC 4.1.2.13). Genes: MB14_17285 (A0A150XK11)
  beta-D-fructose 1,6-bisphosphate = D-glyceraldehyde 3-phosphate + dihydroxyacetone phosphate [RHEA:14729]

Sub-pathway: D-glyceraldehyde 3-phosphate from glycerone phosphate
Step 1 of 1: triose-phosphate isomerase (EC 5.3.1.1). Genes: tpiA (MB14_17875, A0A150XIN9)
  D-glyceraldehyde 3-phosphate = dihydroxyacetone phosphate [RHEA:18585]

Sub-pathway: pyruvate from D-glyceraldehyde 3-phosphate
Step 2 of 5: phosphoglycerate kinase (EC 2.7.2.3). Genes: pgk (MB14_00870, A0A150XTB6)
  (2R)-3-phosphoglycerate + ATP = (2R)-3-phospho-glyceroyl phosphate + ADP [RHEA:14801]
Step 3 of 5: phosphoglycerate mutase (2,3-diphosphoglycerate-dependent) (EC 5.4.2.11); phosphoglycerate mutase (2,3-diphosphoglycerate-independent) (EC 5.4.2.12). Genes: gpmI (MB14_17685, A0A150XIQ0)
  (2R)-2-phosphoglycerate = (2R)-3-phosphoglycerate [RHEA:15901]
Step 4 of 5: phosphopyruvate hydratase (EC 4.2.1.11). Genes: eno (MB14_16030, A0A150XPL4)
  (2R)-2-phosphoglycerate = phosphoenolpyruvate + H2O [RHEA:10164]
Step 5 of 5: pyruvate kinase (EC 2.7.1.40). Genes: MB14_09870 (A0A150WYW6)
  pyruvate + ATP = phosphoenolpyruvate + ADP + H(+) [RHEA:18157]
